Coenzyme F0 biosynthesis in Catenulispora acidiphila DSM 44928

Class: Cofactor biosynthesis. Proteins placed by automatic annotation (unreviewed entries).

Member: 5-amino-6-(D-ribitylamino)uracil--L-tyrosine 4-hydroxyphenyl transferase (EC 2.5.1.147); 7,8-didemethyl-8-hydroxy-5-deazariboflavin synthase (EC 4.3.1.32). Genes: Caci_8766 (C7Q244)
  5-amino-6-(D-ribitylamino)uracil + L-tyrosine + S-adenosyl-L-methionine = 5-amino-5-(4-hydroxybenzyl)-6-(D-ribitylimino)-5,6-dihydrouracil + 2-iminoacetate + 5'-deoxyadenosine + L-methionine + H(+) [RHEA:55200]
  5-amino-5-(4-hydroxybenzyl)-6-(D-ribitylimino)-5,6-dihydrouracil + S-adenosyl-L-methionine = 7,8-didemethyl-8-hydroxy-5-deazariboflavin + 5'-deoxyadenosine + L-methionine + NH4(+) + H(+) [RHEA:55204]
